Fatty acid oxidation in Pongo abelii (part 1 of 3)
Subsystem of 9601 (GEMsforTrophicLevels), a genome-scale metabolic model of Pongo abelii. It holds 512 reactions and 66 genes.

reaction | equation | compartment | EC | gene rule | PMID
Transport into the Mitochondria (Carnitine) | ocosatetraenoylcarnitine [cytosol] <=> ocosatetraenoylcarnitine [mitochondria] | several | - | SLC25A20 | -
Aldehyde Dehydrogenase (Pristanal, NAD) | H2O + NAD+ + 2(S)-pristanal => 2 H+ + NADH + pristanic acid | cytosol | - | ALDH3A2 | 11591435, 8528251
Fatty-Acid- Coenzyme A Ligase | ATP + CoA + pristanic acid => AMP + PPi + Pristanoyl Coenzyme A | cytosol | 6.2.1.3 | SLC27A2 | 11591435
RE3079 | ATP + CoA + pristanic acid <=> AMP + PPi + (2R)-pristanoyl-CoA | cytosol | 1.14.13.30 | - | 11356164
Transport into the Mitochondria (Carnitine) | eicosanoylcarnitine [cytosol] <=> eicosanoylcarnitine [mitochondria] | several | - | SLC25A20 | -
C160 Transport into the Mitochondria | L-palmitoylcarnitine [cytosol] <=> L-palmitoylcarnitine [mitochondria] | several | - | SLC25A20 | 14598172
C161 Transport into the Mitochondria | palmitoleoyl-carnitine [cytosol] <=> palmitoleoyl-carnitine [mitochondria] | several | 2.3.1.21 | SLC25A20 | -
C180 Transport into the Mitochondria | stearoylcarnitine [cytosol] <=> stearoylcarnitine [mitochondria] | several | - | SLC25A20 | 14598172
Arachidonic Acid Transport into the Mitochondria | arachidonyl-carnitine [cytosol] <=> arachidonyl-carnitine [mitochondria] | several | - | SLC25A20 | 14598172
C226 Transport into the Mitochondria | docosahexaenoylcarnitine [cytosol] <=> docosahexaenoylcarnitine [mitochondria] | several | - | - | 14598172
Transport into the Mitochondria (Carnitine) | (7Z,10Z,13Z,16Z,19Z)-docosapentaenoylcarnitine [cytosol] <=> (7Z,10Z,13Z,16Z,19Z)-docosapentaenoylcarnitine [mitochondria] | several | - | SLC25A20 | -
Transport into the Mitochondria (Carnitine) | (4Z,7Z,10Z,13Z,16Z)-docosapentaenoylcarnitine [cytosol] <=> (4Z,7Z,10Z,13Z,16Z)-docosapentaenoylcarnitine [mitochondria] | several | 3.5.4.12 | SLC25A20 | -
Transport into the Mitochondria (Carnitine) | eicosatrienoylcarnitine [cytosol] <=> eicosatrienoylcarnitine [mitochondria] | several | - | SLC25A20 | -
Transport of 2, 6 Dimethylheptanoyl Carnitine, Mitochondrial | 2,6-dimethylheptanoyl-carnitine [cytosol] <=> 2,6-dimethylheptanoyl-carnitine [mitochondria] | several | 2.5.1.1 | - | -
4, 8 Dimethylnonanoyl Carnitine Transport, Mitochondrial | 4,8-dimethylnonanoylcarnitine [cytosol] <=> 4,8-dimethylnonanoylcarnitine [mitochondria] | several | 2.3.1.21 | - | 9299016, 9819701
Transport of 8Z,11Z,14Z,17Z-Eicosatetraenoylcarnitine, Mitochondrial | (8Z,11Z,14Z,17Z)-eicosatetraenoylcarnitine [cytosol] <=> (8Z,11Z,14Z,17Z)-eicosatetraenoylcarnitine [mitochondria] | several | - | SLC25A20 | -
Fatty-Acyl-Acp Hydrolase | H2O + Cis-Tetradec-7-Enoyl-[Acyl-Carrier Protein] (N-C14:1) <=> (9E)-tetradecenoic acid + [ACP] + H+ | cytosol | 3.1.2.14 | OLAH | 9159116
Fatty-Acyl-Acp Hydrolase | H2O + Cis-Hexadec-9-Enoyl-[Acyl-Carrier Protein] (N-C16:1) <=> [ACP] + H+ + palmitolate | cytosol | 3.1.2.14 | OLAH | 9159116
Fatty-Acyl-Acp Hydrolase | H2O + Octadecanoyl-ACP (N-C18:0ACP) <=> [ACP] + H+ + stearate | cytosol | 3.1.2.14 | OLAH | 9159116
Fatty-Acyl-Acp Hydrolase | H2O + Cis-Octadec-11-Enoyl-[Acyl-Carrier Protein] (N-C18:1) <=> [ACP] + H+ + oleate | cytosol | 3.1.2.14 | OLAH | 9159116
Fatty-Acyl-Acp Hydrolase | H2O + Linoleic Acid ACP (All Cis) <=> [ACP] + H+ + linoleate | cytosol | 3.1.2.14 | - | 9159116
Fatty-Acyl-Acp Hydrolase | H2O + Linoelaidic Acid ACP (All Trans) <=> (6Z,9Z)-octadecadienoic acid + [ACP] + H+ | cytosol | 3.1.2.14 | - | 9159116
Fatty-Acyl-Acp Hydrolase | H2O + Octadecynoyl-ACP (N-C18:2ACP) <=> [ACP] + H+ + Octadecadienoate (N-C18:2) | cytosol | 3.1.2.14 | OLAH | 9159116
Long-Chain-Fatty-Acid---Coa Ligase | ATP + CoA + palmitolate => AMP + PPi + (2E)-hexadecenoyl-CoA | cytosol | 6.2.1.3 | ACSL5 or SLC27A2 or ACSBG2 or ACSL3 or ACSL1 or ACSL6 or ACSL4 | 8584017
Carnitine O-Palmitoyltransferase | L-carnitine + (2E)-hexadecenoyl-CoA <=> CoA + hexadecenoylcarnitine(9) | cytosol | 2.3.1.21 | CPT1A or CPT1C or CPT1B | -
C161 Transport into the Mitochondria | hexadecenoylcarnitine(9) [cytosol] <=> hexadecenoylcarnitine(9) [mitochondria] | several | 2.3.1.21 | SLC25A20 | -
C161 Transport into the Mitochondria | CoA + hexadecenoylcarnitine(9) <=> (2E)-hexadecenoyl-CoA + L-carnitine | mitochondria | 2.3.1.21 | CPT2 | -
Beta Oxidation Fatty Acid | (2E)-hexadecenoyl-CoA + 4 CoA + 3 FAD + 4 H2O + 4 NAD+ => 4 acetyl-CoA + 3 FADH2 + 4 H+ + 4 NADH + octanoyl-CoA | mitochondria | 4.2.1.74 | ACADM or ACADS | -
Acetyl Coenzyme A C-Acyltransferase | CoA + 3-Oxo-Cis-8-Tetradecenoyl Coenzyme A <=> acetyl-CoA + Cis-6-Dodecenoyl Coenzyme A | mitochondria | 2.3.1.16 | ACAA2 or HADHB or HADHA | 10407780, 7775433
Acyl Coenzyme A Oxidase | O2 + Cis-6-Dodecenoyl Coenzyme A => H2O2 + trans,cis-lauro-2,6-dienoyl-CoA | mitochondria | 1.3.3.6 | ACOX1 | 11356164, 7775433
Beta Oxidation of Med/Long Chain Fatty Acid | 3 CoA + 3 FAD + 3 H2O + 3 NAD+ + octanoyl-CoA => 4 acetyl-CoA + 3 FADH2 + 3 H+ + 3 NADH | mitochondria | 1.3.99.3 | ACADM or ACADS | 2565344, 3035565
Trans-Oct-2-Enoyl Coenzyme A Reductase | NADP+ + octanoyl-CoA <=> (2E)-octenoyl-CoA + H+ + NADPH | mitochondria | 1.3.1.38 | MECR or PECR | 12654921
Acyl-CoA Oxidase | octanoyl-CoA + ubiquinone => (2E)-octenoyl-CoA + ubiquinol | mitochondria | 1.3.3.6 | ACOX1 or ACOX3 | 17603022, 1774065, 3597357, 6240978, 7876265
Fatty Acid Beta Oxidation (C8->C6), Mitochondrial | CoA + FAD + H2O + NAD+ + octanoyl-CoA => acetyl-CoA + FADH2 + H+ + hexanoyl-CoA + NADH | mitochondria | - | ACADM and ECHS1 and ACAA2 and HADH | 20195903, 20490924
Trans-Hex-2-Enoyl Coenzyme A Reductase | (2E)-hexenoyl-CoA + H+ + NADPH <=> hexanoyl-CoA + NADP+ | mitochondria | 1.3.1.38 | MECR or PECR | 12654921
Acyl-CoA Oxidase | hexanoyl-CoA + ubiquinone => (2E)-hexenoyl-CoA + ubiquinol | mitochondria | 1.3.3.6 | ACOX1 or ACOX3 | 17603022, 1774065, 3597357, 6240978, 7876265
Fatty Acid Beta Oxidation (C6:1->C4:0), Mitochondrial | (2E)-hexenoyl-CoA + CoA + H2O + NAD+ => acetyl-CoA + butyryl-CoA + H+ + NADH | mitochondria | - | ECHS1 and ACAA2 and HADH | 20195903, 20490924
Fatty Acid Beta Oxidation (C4->C2), Mitochondrial | butyryl-CoA + CoA + FAD + H2O + NAD+ => 2 acetyl-CoA + FADH2 + H+ + NADH | mitochondria | - | ECHS1 and ACADS and ACAA2 and HADH | 20195903, 20490924
Fatty Acid Beta Oxidation (C6->C4), Mitochondrial | CoA + FAD + H2O + hexanoyl-CoA + NAD+ => acetyl-CoA + butyryl-CoA + FADH2 + H+ + NADH | mitochondria | - | ACADM and ECHS1 and ACAA2 and HADH | 20195903, 20490924
Acyl-Coenzyme A Hydrolase, Mitochondrial | H2O + hexanoyl-CoA => CoA + H+ + Hexanoate (N-C6:0) | mitochondria | - | - | -
Trans-Hexadec-2-Enoyl Coenzyme A Reductase | NADP+ + palmitoyl-CoA <=> (2E)-hexadecenoyl-CoA + H+ + NADPH | mitochondria | 1.3.1.38 | MECR or PECR | 12654921
Transport of Octadecenoyl Coenzyme A into Mitochondrial Matrix | CoA + octadecenoylcarnitine(5) <=> L-carnitine + oleoyl-CoA | mitochondria | 2.3.1.21 | CPT2 | 1528846, 1988962
Carnitine Transferase | (9E)-octadecenoylcarnitine + CoA <=> (2E)-octadecenoyl-CoA + L-carnitine | mitochondria | 2.6.1.1 | CPT2 | -
Beta Oxidation Fatty Acid | (2E)-octadecenoyl-CoA + 5 CoA + 4 FAD + 5 H2O + 5 NAD+ => 5 acetyl-CoA + 4 FADH2 + 5 H+ + 5 NADH + octanoyl-CoA | mitochondria | 4.2.1.74 | ACADM or ACADS | -
Carnitine Transferase | CoA + hexacosanoylcarnitine <=> L-carnitine + hexacosanoyl-CoA | mitochondria | - | CPT2 | -
Transport into the Mitochondria (Carnitine) | CoA + tetracosanoylcarnitine <=> L-carnitine + tetracosanoyl-CoA | mitochondria | - | CPT2 | -
Carnitine Transferase | CoA + Alpha-Linolenyl Carnitine <=> L-carnitine + linolenoyl-CoA | mitochondria | - | CPT2 | -
Carnitine Transferase | CoA + (15Z)-tetracosenoylcarnitine <=> L-carnitine + (15Z)-tetracosenoyl-CoA | mitochondria | 2.1.1.28 | CPT2 | -
Carnitine Transferase | CoA + (9Z,12Z,15Z,18Z,21Z)-tetracosapentaenoylcarnitine <=> L-carnitine + (9Z,12Z,15Z,18Z,21Z)-tetracosapentaenoyl-CoA | mitochondria | - | CPT2 | -
Carnitine Transferase | CoA + (6Z,9Z,12Z,15Z,18Z)-tetracosapentaenoylcarnitine <=> L-carnitine + (6Z,9Z,12Z,15Z,18Z)-tetracosapentaenoyl-CoA | mitochondria | - | CPT2 | -
Carnitine Transferase | CoA + (9Z,12Z,15Z,18Z)-tetracosatetraenoylcarnitine <=> L-carnitine + (9Z,12Z,15Z,18Z)-tetracosatetraenoyl-CoA | mitochondria | 3.6.1.15 | CPT2 | -
Active Transport | L-carnitine [mitochondria] + propanoyl-CoA [cytosol] <=> L-carnitine [cytosol] + propanoyl-CoA [mitochondria] | several | - | - | 12133002, 4475632, 5810070
Transport of Octadecenoyl Coenzyme A into Mitochondrial Matrix | L-carnitine + oleoyl-CoA <=> CoA + octadecenoylcarnitine(5) | cytosol | 2.3.1.21 | CPT1A or CPT1C or CPT1B | 1988962
C181 Transport into the Mitochondria | octadecenoylcarnitine(5) [cytosol] <=> octadecenoylcarnitine(5) [mitochondria] | several | 2.3.1.21 | SLC25A20 | 14598172
Carnitine Octadecenoyl Transferase | CoA + octadecenoylcarnitine(5) <=> L-carnitine + oleoyl-CoA | cytosol | - | - | 21749716
Carnitine O-Palmitoyltransferase | (2E)-octadecenoyl-CoA + L-carnitine <=> (9E)-octadecenoylcarnitine + CoA | cytosol | 2.3.1.21 | CPT1A or CPT1C or CPT1B | -
Transport of (9E)-Octadecenoylcarnitine, Mitochondrial | (9E)-octadecenoylcarnitine [cytosol] <=> (9E)-octadecenoylcarnitine [mitochondria] | several | 2.3.1.21 | SLC25A20 | -
Carnitine O-Palmitoyltransferase | L-carnitine + linolenoyl-CoA <=> CoA + Alpha-Linolenyl Carnitine | cytosol | 2.3.1.21 | CPT1A or CPT1C or CPT1B | -
Transport into the Mitochondria (Carnitine) | Alpha-Linolenyl Carnitine [cytosol] <=> Alpha-Linolenyl Carnitine [mitochondria] | several | - | SLC25A20 | -
Production of Decanoylcarnitine | decanoyl-CoA + L-carnitine <=> CoA + Decanoyl Carnitine | cytosol | - | CPT1A or CPT1C or CPT1B | 18767270, 18075239
Transport of Decanoyl Carnitine into Extra Cellular Space | Decanoyl Carnitine [cytosol] => Decanoyl Carnitine [extracellular] | several | - | - | -
Production of Decenoylcarnitine | L-carnitine + Decenoyl Coenzyme A <=> CoA + Decenoyl Carnitine | cytosol | - | CPT1A or CPT1C or CPT1B | 7551818
Transport of Decenoyl Carnitine into Extra Cellular Space | Decenoyl Carnitine [cytosol] => Decenoyl Carnitine [extracellular] | several | - | - | -
Production of Decadienoylcarnitine | L-carnitine + Decadienoyl Coenzyme A <=> CoA + Decadienoyl Carnitine | cytosol | - | CPT1A or CPT1C or CPT1B | 19578400
Transport of Decadienoyl Carnitine into the Extra Cellular Space | Decadienoyl Carnitine [cytosol] => Decadienoyl Carnitine [extracellular] | several | - | - | 21215187
Production of Sebacoylcarnitine | L-carnitine + Sebacoyl Coenzyme A <=> CoA + Sebacoyl Carnitine | cytosol | - | CPT1A or CPT1C or CPT1B | 20173117
Transport of Sebacoyl Carnitine into Cytosol | Sebacoyl Carnitine [peroxisome] <=> Sebacoyl Carnitine [cytosol] | several | - | SLC25A20 | -
Transport of Sebacoyl Carnitine into Extra Cellular Space | Sebacoyl Carnitine [cytosol] => Sebacoyl Carnitine [extracellular] | several | - | - | 6959231, 3119938
Production of 3-Ohdecanoylcarnitinec | L-carnitine + (S)-hydroxydecanoyl-CoA <=> CoA + 3-Hydroxydecanoylcarnitine | cytosol | - | CPT1A or CPT1C or CPT1B | -
Transport of 3-Hydroxydecanoyl Carnitine into Extra Cellular Space | 3-Hydroxydecanoylcarnitine [cytosol] => 3-Hydroxydecanoylcarnitine [extracellular] | several | - | - | -
Production of Dodecanoylcarnitine | lauroyl-CoA + L-carnitine <=> CoA + Lauroyl Carnitine | cytosol | - | CPT1A or CPT1C or CPT1B | 12828998, 9498103, 3955080
Transport of Lauroyl Carnitine into Extra Cellular Space | Lauroyl Carnitine [cytosol] => Lauroyl Carnitine [extracellular] | several | - | - | 12828998, 9498103
Production of Dodecenoylcarnitine | L-carnitine + (2E)-dodecenoyl-CoA <=> CoA + Dodecenoyl Carnitine | cytosol | - | CPT1A or CPT1C or CPT1B | 18678604
Transport of Dodecenoyl Carnitine into Extra Cellular Space | Dodecenoyl Carnitine [cytosol] => Dodecenoyl Carnitine [extracellular] | several | - | - | -
Production of 3-Ohdodecanoylcarnitinec | L-carnitine + (S)-3-hydroxydodecanoyl-CoA <=> CoA + 3-Hydroxydodecanoylcarnitine | cytosol | - | CPT1A or CPT1C or CPT1B | -
Transport of 3-Hydroxydodecanoyl Carnitine into Extra Cellular Space | 3-Hydroxydodecanoylcarnitine [cytosol] => 3-Hydroxydodecanoylcarnitine [extracellular] | several | - | - | -
Production of Myristoylcarnitine | L-carnitine + myristoyl-CoA <=> CoA + tetradecanoylcarnitine | cytosol | - | CPT1A or CPT1C or CPT1B | 19137688, 15653102, 12403251
Production of Tetradecenoylcarnitine | L-carnitine + Tetradecenoyl Coenzyme A <=> CoA + Tetradecenoyl Carnitine | cytosol | - | CPT1A or CPT1C or CPT1B | 19327992, 18670371, 15466478, 11433098
Transport of Tetradecenoyl Carnitine into Extra Cellular Space | Tetradecenoyl Carnitine [cytosol] => Tetradecenoyl Carnitine [extracellular] | several | - | - | -
Production of 3-Hydroxytetradecenoyl Carnitine | L-carnitine + 3-Hydroxy Tetradecenoyl-7 Coenzyme A <=> CoA + 3-Hydroxy Tetradecenoyl-7-Carnitine | cytosol | - | CPT1A or CPT1C or CPT1B | 21281499
Excretion of 3-Hydroxy Tetradecenoyl-7-Carnitine | 3-Hydroxy Tetradecenoyl-7-Carnitine [cytosol] => 3-Hydroxy Tetradecenoyl-7-Carnitine [extracellular] | several | - | - | 21281499
Production of Tetradecadienoylcarnitine | L-carnitine + Tetradecadienoyl Coenzyme A <=> CoA + Tetradecadienoyl Carnitine | cytosol | - | CPT1A or CPT1C or CPT1B | 11433098
Transport of Tetradecadienoyl Carnitine into Extra Cellular Space | Tetradecadienoyl Carnitine [cytosol] => Tetradecadienoyl Carnitine [extracellular] | several | - | - | -
Production of 3-Hydroxytetradeca Dienoyl Carnitine | L-carnitine + 3-Hydroxy Trans5,8Tetradecadienoyl Coenzyme A <=> CoA + 3-Hydroxy Trans5,8Tetradecadienoyl Carnitine | cytosol | - | CPT1A or CPT1C or CPT1B | 21281499
Excretion of 3-Hydroxy Trans5,8Tetradecadienoyl Carnitine | 3-Hydroxy Trans5,8Tetradecadienoyl Carnitine [cytosol] => 3-Hydroxy Trans5,8Tetradecadienoyl Carnitine [extracellular] | several | - | - | 21281499
Production of 3-Hydroxytetradecanoylcarnitine | L-carnitine + (S)-3-hydroxytetradecanoyl-CoA <=> CoA + 3-Hydroxy-Tetradecanoyl Carnitine | cytosol | - | CPT1A or CPT1C or CPT1B | -
Transport of 3-Hydroxy-Tetradecanoyl Carnitine into Extra Cellular Space | 3-Hydroxy-Tetradecanoyl Carnitine [cytosol] => 3-Hydroxy-Tetradecanoyl Carnitine [extracellular] | several | - | - | 20583174
Production of 3-Hydroxyhexadecenoylcarnitine | L-carnitine + 3-Hydroxyhexadecenoyl Coenzyme A <=> CoA + 3-Hydroxyhexadecenoylcarnitine | cytosol | - | CPT1A or CPT1C or CPT1B | -
Transport of 3-Hydroxyhexadecenoyl Carnitine into Extra Cellular Space | 3-Hydroxyhexadecenoylcarnitine [cytosol] => 3-Hydroxyhexadecenoylcarnitine [extracellular] | several | - | - | -
Production of 3-Hydroxy Hexadecadienoyl Carnitine | L-carnitine + 3-Hydroxy Trans7,10-Hexadecadienoyl Coenzyme A <=> CoA + 3-Hydroxy Trans7,10-Hexadecadienoyl Carnitine | cytosol | - | CPT1A or CPT1C or CPT1B | 21281499
Excretion of 3-Hydroxy Trans7,10-Hexadecadienoyl Carnitine | 3-Hydroxy Trans7,10-Hexadecadienoyl Carnitine [cytosol] => 3-Hydroxy Trans7,10-Hexadecadienoyl Carnitine [extracellular] | several | - | - | 21281499
Production of Hexadecanedioylcarnitine | L-carnitine + Hexadecanedioyl Coenzyme A <=> CoA + Hexadecanedioic Acid Mono-L-Carnitine Ester | cytosol | - | CPT1A or CPT1C or CPT1B | 20173117
Transport of Hexadecanedioic Acid Mono-L-Carnitine Ester into Extra Cellular Space | Hexadecanedioic Acid Mono-L-Carnitine Ester [cytosol] => Hexadecanedioic Acid Mono-L-Carnitine Ester [extracellular] | several | - | - | -
Production of 3-Hydroxyhexadecanoylcarnitinec | L-carnitine + 3-Hydroxyhexadecanoyl Coenzyme A <=> CoA + 3-Hydroxyhexadecanoylcarnitine | cytosol | - | CPT1A or CPT1C or CPT1B | -
Transport of 3-Hydroxyhexadecanoyl Carnitine into Extra Cellular Space | 3-Hydroxyhexadecanoylcarnitine [cytosol] => 3-Hydroxyhexadecanoylcarnitine [extracellular] | several | - | - | -
Production of 3-Hydroxyoctadecenoylcarnitinec | L-carnitine + 3-Hydroxyoctadecenoyl Coenzyme A <=> CoA + 3-Hydroxy-Octadecenoyl Carnitine | cytosol | - | CPT1A or CPT1C or CPT1B | -
Transport of 3-Hydroxy-Octadecenoyl Carnitine into Extra Cellular Space | 3-Hydroxy-Octadecenoyl Carnitine [cytosol] => 3-Hydroxy-Octadecenoyl Carnitine [extracellular] | several | - | - | -
Production of 3-Hydroxyoctadecadienoylcarnitine | L-carnitine + 3-Hydroxyoctadecadienoyl Coenzyme A <=> CoA + 3-Hydroxyoctadecadienoylcarnitine | cytosol | - | CPT1A or CPT1C or CPT1B | -
Transport of 3-Hydroxyoctadecadienoyl Carnitine into Extra Cellular Space | 3-Hydroxyoctadecadienoylcarnitine [cytosol] => 3-Hydroxyoctadecadienoylcarnitine [extracellular] | several | - | - | -
Production of 3-Hydroxyoctadecanoylcarnitine | L-carnitine + (S)-3-Hydroxyoctadecanoyl Coenzyme A <=> CoA + 3-Hydroxyoctadecanoyl Carnitine | cytosol | - | CPT1A or CPT1C or CPT1B | 7977144
Transport of 3-Hydroxyoctadecanoyl Carnitine into Extra Cellular Space | 3-Hydroxyoctadecanoyl Carnitine [cytosol] => 3-Hydroxyoctadecanoyl Carnitine [extracellular] | several | - | - | -
Production of 3-Hydroxybytyryl Carnitinec | L-carnitine + (R)-3-hydroxybutanoyl-CoA <=> CoA + 3-Hydroxy Butyryl Carnitine | cytosol | - | CPT1A or CPT1C or CPT1B | 17442642
Transport of 3-Hydroxy Butyryl Carnitine into Extra Cellular Space | 3-Hydroxy Butyryl Carnitine [cytosol] => 3-Hydroxy Butyryl Carnitine [extracellular] | several | - | - | 20157782, 11489939
Production of Isovalerylcarnitine | L-carnitine + isovaleryl-CoA <=> CoA + Isovaleryl Carnitine | cytosol | - | CPT1A or CPT1C or CPT1B | 20807522, 20591710
Transport of Isovaleryl Carnitine into the Extra Cellular Space | Isovaleryl Carnitine [cytosol] => Isovaleryl Carnitine [extracellular] | several | - | - | -
Production of Tiglylcarnitine | L-carnitine + tiglyl-CoA <=> CoA + Tiglyl Carnitine | cytosol | - | CPT1A or CPT1C or CPT1B | 8930414, 14518824
Transport of Tiglyl Carnitine into the Extra Cellular Fluid | Tiglyl Carnitine [cytosol] => Tiglyl Carnitine [extracellular] | several | - | - | 20157782
Production of Hexanoylcarnitine | hexanoyl-CoA + L-carnitine <=> CoA + Hexanoyl Carnitine | cytosol | - | CPT1A or CPT1C or CPT1B | 8214594, 8496747, 8491807
Transport of Hexanoyl Carnitine into the Extra Cellular Fluid | Hexanoyl Carnitine [cytosol] => Hexanoyl Carnitine [extracellular] | several | - | - | -
Production of Adipoylcarnitine | L-carnitine + Adipoyl Coenzyme A <=> CoA + Adipoyl Carnitine | cytosol | - | CPT1A or CPT1C or CPT1B | -
Transport of Adipoyl Carnitine into Cytosol | Adipoyl Carnitine [peroxisome] <=> Adipoyl Carnitine [cytosol] | several | - | SLC25A20 | -
Transport of Adipoyl Carnitine into the Extra Cellular Fluid | Adipoyl Carnitine [cytosol] => Adipoyl Carnitine [extracellular] | several | - | - | -
Production of Ocetenoylcarnitine | L-carnitine + Octenoyl Coenzyme A <=> CoA + Octenoyl Carnitine | cytosol | - | CPT1A or CPT1C or CPT1B | -
Transport of Octenoyl Carnitine into the Extra Cellular Space | Octenoyl Carnitine [cytosol] => Octenoyl Carnitine [extracellular] | several | - | - | -
Production of Suberylcarnitine | L-carnitine + Suberyl Coenzyme A <=> CoA + Suberyl Carnitine | cytosol | - | CPT1A or CPT1C or CPT1B | -
Transport of Suberyl Carnitine into the Extra Cellular Space | Suberyl Carnitine [cytosol] => Suberyl Carnitine [extracellular] | several | - | - | 6959231
Transport of Suberyl Carnitine into Cytosol | Suberyl Carnitine [peroxisome] <=> Suberyl Carnitine [cytosol] | several | - | SLC25A20 | -
Formation of Dodecanedioyl Carnitine | L-carnitine + Dodecanedioyl Coenzyme A <=> CoA + Dodecanedioyl Carnitine | cytosol | - | CPT1A or CPT1C or CPT1B | -
Excretion of Dodecanedioyl Carnitine | Dodecanedioyl Carnitine [cytosol] => Dodecanedioyl Carnitine [extracellular] | several | - | - | -
Transport of Dodecanedioyl Carnitine into Cytosol | Dodecanedioyl Carnitine [peroxisome] <=> Dodecanedioyl Carnitine [cytosol] | several | - | SLC25A20 | -
Malonylcoa->Malonylcarnitine | L-carnitine + malonyl-CoA <=> CoA + Malonyl Carnitine | cytosol | - | CPT1A or CPT1C or CPT1B | 12651823, 18192268
Transport of Malonyl Carnitine into Extra Cellular Space | Malonyl Carnitine [cytosol] => Malonyl Carnitine [extracellular] | several | - | - | -
Succ->C4Dcc | L-carnitine + succinyl-CoA <=> CoA + Succinyl Carnitine | cytosol | - | CPT1A or CPT1C or CPT1B | 15060085
Transport of Succinyl Carnitine into Cytosol | Succinyl Carnitine [peroxisome] <=> Succinyl Carnitine [cytosol] | several | - | SLC25A20 | -
Transport of Succinyl Carnitine into the Extra Cellular Space | Succinyl Carnitine [cytosol] => Succinyl Carnitine [extracellular] | several | - | - | -
Production of Glutaryl Carnitine | H+ + L-carnitine + glutaryl-CoA <=> CoA + Glutaryl Carnitine | cytosol | - | CPT1A or CPT1C or CPT1B | 16602100
Transport of Glutaryl Carnitine into the Extra Cellular Fluid | Glutaryl Carnitine [cytosol] => Glutaryl Carnitine [extracellular] | several | - | - | -
(3-Hydroxyisovalerylcoa->3-Hydroxyisovalerylcarnitine) | L-carnitine + 3-Hydroxyisovaleryl Coenzyme A <=> CoA + 3-Hydroxy-Isovaleryl Carnitine | cytosol | - | CPT1A or CPT1C or CPT1B | -
Transport of 3-Hydroxy-Isovaleryl Carnitine into Extra Cellular Space | 3-Hydroxy-Isovaleryl Carnitine [cytosol] => 3-Hydroxy-Isovaleryl Carnitine [extracellular] | several | - | - | -
Transport of 11-Octadecenoyl Carnitine into the Mitochondrial Matrix | L-carnitine + 11-Octadecenoyl Coenzyme A <=> CoA + 11-Octadecenoyl Carnitine | cytosol | - | CPT1A or CPT1C or CPT1B | -
Transport of 11-Octadecenoyl Carnitine into the Mitochondrial Matrix | 11-Octadecenoyl Carnitine [cytosol] <=> 11-Octadecenoyl Carnitine [mitochondria] | several | - | SLC25A20 | -
Transport of 11-Octadecenoyl Carnitine into the Mitochondrial Matrix | CoA + 11-Octadecenoyl Carnitine <=> L-carnitine + 11-Octadecenoyl Coenzyme A | mitochondria | - | CPT2 | -
Transport of Octadecenoyl Coenzyme A into Mitochondrial Matrix | CoA + Octadecenoyl Carnitine (Hypothetical, Position Of Double Bond Unknown) <=> L-carnitine + Octadecenoyl Coenzyme A | mitochondria | - | CPT2 | -
Fatty Acid Beta Oxidation (C18:1->C18:1Oh), Mitochondrial | FAD + H2O + Octadecenoyl Coenzyme A => FADH2 + 3-Hydroxyoctadecenoyl Coenzyme A | mitochondria | - | ACADVL and HADHA | 9510849
Transport of 3-Hydroxyoctadecenoylcoa from Mitochondria into the Cytosol | 3-Hydroxyoctadecenoyl Coenzyme A [mitochondria] <=> 3-Hydroxyoctadecenoyl Coenzyme A [cytosol] | several | - | DBI | 20511713, 11859412, 16908521, 8001684
Beta Oxidation Fatty Acid | 5 CoA + 4 FAD + 5 H2O + 5 NAD+ + 11-Octadecenoyl Coenzyme A => 5 acetyl-CoA + 4 FADH2 + 5 H+ + 5 NADH + octanoyl-CoA | mitochondria | 4.2.1.74 | ACADM or ACADS | -
Fatty Acid Beta Oxidation (C18:1->C16:1), Mitochondrial | CoA + FAD + H2O + NAD+ + 11-Octadecenoyl Coenzyme A => acetyl-CoA + FADH2 + H+ + NADH + palmitoleoyl-CoA | mitochondria | - | ACADVL and HADHB and HADHA | 20195903, 20490924
Beta Oxidation Fatty Acid | 4 CoA + 3 FAD + 4 H2O + 4 NAD+ + palmitoleoyl-CoA => 4 acetyl-CoA + 3 FADH2 + 4 H+ + 4 NADH + octanoyl-CoA | mitochondria | 4.2.1.74 | ACADM or ACADS | -
Fatty Acid Beta Oxidation (C16:1->C14:1), Mitochondrial | CoA + FAD + H2O + NAD+ + palmitoleoyl-CoA => acetyl-CoA + FADH2 + H+ + NADH + 7-Tetradecenoyl Coenzyme A | mitochondria | - | ACADVL and HADHB and HADHA | 20195903, 20490924
Fatty Acid Beta Oxidation (C14:1->C12:1), Mitochondrial | CoA + FAD + H2O + NAD+ + 7-Tetradecenoyl Coenzyme A => acetyl-CoA + FADH2 + H+ + NADH + 5-Dodecenoyl Coenzyme A | mitochondria | - | ACADVL and HADHB and HADHA | 20195903, 20490924
Fatty Acid Beta Oxidation (C12:1->C10:1), Mitochondrial | CoA + FAD + H2O + NAD+ + 5-Dodecenoyl Coenzyme A => acetyl-CoA + FADH2 + H+ + NADH + trans-3-decenoyl-CoA | mitochondria | - | ACADM and ECHS1 and ACAA2 and HADH | 20195903, 20490924
Fatty Acid Beta Oxidation (C14:1->C14:1Oh), Mitochondrial | FAD + H2O + 7-Tetradecenoyl Coenzyme A => FADH2 + 3-Hydroxy Tetradecenoyl-7 Coenzyme A | mitochondria | - | ACADVL and HADHA | 21281499
Transport of 3-Hydroxytetradecenoyl Coenzyme A from Mitochondria into Cytosol | 3-Hydroxy Tetradecenoyl-7 Coenzyme A [mitochondria] <=> 3-Hydroxy Tetradecenoyl-7 Coenzyme A [cytosol] | several | - | DBI | 20511713, 11859412, 16908521, 8001684
Production of 3-Hydroxyhexadecenoylcoa | FAD + H2O + palmitoleoyl-CoA => FADH2 + 3-Hydroxyhexadecenoyl Coenzyme A | mitochondria | - | ACADVL and HADHA | 9510849
Transport of 3-Hydroxyhexadecenoylcoa from Mitochondria into the Cytosol | 3-Hydroxyhexadecenoyl Coenzyme A [mitochondria] <=> 3-Hydroxyhexadecenoyl Coenzyme A [cytosol] | several | - | DBI | 20511713, 11859412, 16908521, 8001684
Transport of Octadecenoyl Coenzyme A into Mitochondrial Matrix | L-carnitine + Octadecenoyl Coenzyme A <=> CoA + Octadecenoyl Carnitine (Hypothetical, Position Of Double Bond Unknown) | cytosol | - | CPT1A or CPT1C or CPT1B | -
Transport of Octadecenoyl Coenzyme A into Mitochondrial Matrix | Octadecenoyl Carnitine (Hypothetical, Position Of Double Bond Unknown) [cytosol] <=> Octadecenoyl Carnitine (Hypothetical, Position Of Double Bond Unknown) [mitochondria] | several | - | SLC25A20 | -
Beta Oxidation of Fatty Acid | 5 CoA + 2 FAD + 5 H2O + linolenoyl-CoA + 5 NAD+ => 5 acetyl-CoA + 2 FADH2 + 5 H+ + 5 NADH + octanoyl-CoA | mitochondria | 4.2.1.74 | ACADM or ACADS | -
Fatty Acid Beta Oxidation (C18:3->C16:3), Mitochondrial | CoA + FAD + H2O + linolenoyl-CoA + NAD+ => acetyl-CoA + FADH2 + H+ + NADH + 7,10,13-Hexadecatrienoyl Coenzyme A | mitochondria | - | ACADVL and HADHB and HADHA | 20195903, 20490924
Fatty Acid Beta Oxidation (C16:3->C14:3), Mitochondrial | CoA + FAD + H2O + NAD+ + 7,10,13-Hexadecatrienoyl Coenzyme A => acetyl-CoA + FADH2 + H+ + NADH + 5,8,11-Tetradecatrienoyl Coenzyme A | mitochondria | - | ACADVL and HADHB and HADHA | 20195903, 20490924
Fatty Acid Beta Oxidation (C14:3->C12:3), Mitochondrial | CoA + FAD + H2O + NAD+ + 5,8,11-Tetradecatrienoyl Coenzyme A => acetyl-CoA + FADH2 + H+ + NADH + 3,6,9-Dodecatrienoyl Coenzyme A | mitochondria | - | ACADVL and HADHB and HADHA | 20195903, 20490924
Hydrolysis of 7, 10, 13-Hexadecatrienoylcoa to 7, 10, 13-Hexadecatrienoic Acid | H2O + 7,10,13-Hexadecatrienoyl Coenzyme A => CoA + H+ + (Z,Z,Z)-7,10,13-Hexadecatrienoic Acid | mitochondria | 3.1.2.2 | ACOT7 or LOC100444412 or ACOT8 or ACOT13 | 11755680
Beta Oxidation Fatty Acid | 5 CoA + 4 FAD + 5 H2O + 5 NAD+ + oleoyl-CoA => 5 acetyl-CoA + 4 FADH2 + 5 H+ + 5 NADH + octanoyl-CoA | mitochondria | 4.2.1.74 | ACADM or ACADS | -
Fatty-Acid- Coenzyme A Ligase | ATP + CoA + elaidate <=> (2E)-octadecenoyl-CoA + AMP + PPi | cytosol | 6.2.1.3 | ACSL1 | 15292367
Fatty-Acid- Coenzyme A Ligase | ATP + CoA + Phytanate <=> AMP + phytanoyl-CoA + PPi | cytosol | 6.2.1.3 | SLC27A2 | -
Fatty-Acid- Coenzyme A Ligase (Butanoate), Mitochondrial | ATP + CoA + butyrate => AMP + butyryl-CoA + PPi | mitochondria | 6.2.1.2 | ENSPPYG00000007159 or LOC100444065 | 11470804, 3297476
Beta Oxidation of Long Chain Fatty Acid | CoA + H2O + NAD+ + 4,8-Dimethylnonanoyl Coenzyme A => acetyl-CoA + 3 H+ + NADH + 2,6-Dimethylheptanoyl Coenzyme A | mitochondria | 1.3.99.3 | ACADM | 9819701
Beta Oxidation of Long Chain Fatty Acid (Odd Chain) | 7 CoA + 7 FAD + 7 H2O + heptadecanoyl-CoA + 7 NAD+ => 7 acetyl-CoA + 7 FADH2 + 7 H+ + 7 NADH + propanoyl-CoA | mitochondria | 1.3.99.3 | ACADM | 2565344
Beta Oxidation of Fatty Acid | (6Z,9Z)-octadecadienoyl-CoA + 5 CoA + 3 FAD + 5 H2O + 5 NAD+ => 5 acetyl-CoA + 3 FADH2 + 5 H+ + 5 NADH + octanoyl-CoA | mitochondria | 4.2.1.74 | ACADM or ACADS | -
Beta Oxidation of Long Chain Fatty Acid | 5 CoA + gamma-linolenoyl-CoA + 5 H2O + 5 NAD+ + 2 O2 => 5 acetyl-CoA + 5 H+ + 2 H2O2 + 5 NADH + octanoyl-CoA | peroxisome | 4.2.1.74 | (ACOX1 and ACAA1 and HSD17B4) or (ACOX1 and ACAA1 and EHHADH) | -
Acetyl Coenzyme A C-Acyltransferase | 3-oxo-all-cis-6,9,12,15,18-tetracosapentaenoyl-CoA + CoA + 2 H+ <=> acetyl-CoA + (7Z,10Z,13Z,16Z)-docosatetraenoyl-CoA | peroxisome | 2.3.1.16 | ACAA1 | 11734209
Beta Oxidation of Long Chain Fatty Acid | CoA + H2O + NAD+ + O2 + (7Z,10Z,13Z,16Z)-docosatetraenoyl-CoA => acetyl-CoA + arachidonyl-CoA + H+ + H2O2 + NADH | peroxisome | 4.2.1.74 | (ACOX1 and ACAA1 and HSD17B4) or (ACOX1 and ACAA1 and EHHADH) | -
Palmitoyl Coenzyme A:L-Carnitine O-Palmitoyltransferase | arachidonyl-CoA + L-carnitine => CoA + arachidonyl-carnitine | peroxisome | 2.3.1.21 | CPT2 and CPT1A | 1735445, 1988962, 2355017, 6361812, 7892212
Peroxisomal Acyl Coenzyme A Thioesterase | H2O + (7Z,10Z,13Z,16Z)-docosatetraenoyl-CoA => CoA + H+ + adrenic acid | peroxisome | 4.1.1.65 | LOC100444412 | 10944470
Fatty Acid Beta Oxidation (C8->C6), Peroxisomal | CoA + H2O + NAD+ + O2 + octanoyl-CoA => acetyl-CoA + H+ + H2O2 + hexanoyl-CoA + NADH | peroxisome | - | ACOX1 and ACAA1 and EHHADH and HSD17B4 | 11411544
Fatty Acid Beta Oxidation (C6->C4), Peroxisomal | CoA + H2O + hexanoyl-CoA + NAD+ + O2 => acetyl-CoA + butyryl-CoA + H+ + H2O2 + NADH | peroxisome | - | ACOX1 and ACAA1 and EHHADH and HSD17B4 | 11356164
Acylcoa Hydrolase, Peroxisome | H2O + hexanoyl-CoA <=> CoA + H+ + Hexanoate (N-C6:0) | peroxisome | - | - | -
Beta Oxidation of Long Chain Fatty Acid | CoA + eicosanoyl-CoA + FAD + H2O + NAD+ => acetyl-CoA + FADH2 + H+ + NADH + stearoyl-CoA | mitochondria | 4.2.1.74 | ACADM or ACADS | -
Beta Oxidation of Long Chain Fatty Acid | CoA + FAD + H2O + NAD+ + stearoyl-CoA => acetyl-CoA + FADH2 + H+ + NADH + palmitoyl-CoA | mitochondria | 1.3.99.3 | ACADM or ACADS | 2565344, 3035565
Beta Oxidation of Long Chain Fatty Acid | 7 CoA + 7 FAD + 7 H2O + 7 NAD+ + palmitoyl-CoA => 8 acetyl-CoA + 7 FADH2 + 7 H+ + 7 NADH | mitochondria | 1.3.99.3 | ACADM or ACADS | 2565344, 3035565
Beta Oxidation of Long Chain Fatty Acid | 4 CoA + 4 FAD + 4 H2O + 4 NAD+ + palmitoyl-CoA => 4 acetyl-CoA + 4 FADH2 + 4 H+ + 4 NADH + octanoyl-CoA | mitochondria | 4.2.1.74 | ACADM or ACADS | -
Palmitoyl Coenzyme A:Oxygen 2-Oxidoreductase | palmitoyl-CoA + ubiquinone => (2E)-hexadecenoyl-CoA + ubiquinol | mitochondria | 1.3.99.3 | ACADM or ACADVL or ACOX1 or ACOX3 | 17603022, 1774065, 3597357, 6240978, 7876265
Fatty Acid Beta Oxidation (C16->C14), Mitochondrial | CoA + FAD + H2O + NAD+ + palmitoyl-CoA => acetyl-CoA + FADH2 + H+ + myristoyl-CoA + NADH | mitochondria | - | ACADVL and HADHB and HADHA | 20195903, 20490924
Beta Oxidation of Long Chain Fatty Acid | 6 CoA + 6 FAD + 6 H2O + myristoyl-CoA + 6 NAD+ => 7 acetyl-CoA + 6 FADH2 + 6 H+ + 6 NADH | mitochondria | 1.3.99.3 | ACADM or ACADS | 2565344
Trans-Tetradec-2-Enoyl Coenzyme A Reductase | myristoyl-CoA + NADP+ <=> (2E)-tetradecenoyl-CoA + H+ + NADPH | mitochondria | 1.3.1.38 | MECR or PECR | 12654921
Acyl-CoA Oxidase | myristoyl-CoA + ubiquinone => (2E)-tetradecenoyl-CoA + ubiquinol | mitochondria | 1.3.3.6 | ACOX1 or ACOX3 | 17603022, 1774065, 3597357, 6240978, 7876265
Fatty Acid Beta Oxidation (C14->C12), Mitochondrial | CoA + FAD + H2O + myristoyl-CoA + NAD+ => acetyl-CoA + FADH2 + H+ + lauroyl-CoA + NADH | mitochondria | - | ACADVL and HADHB and HADHA | 20195903, 20490924
Trans-Dodec-2-Enoyl Coenzyme A Reductase | lauroyl-CoA + NADP+ <=> (2E)-dodecenoyl-CoA + H+ + NADPH | mitochondria | 1.3.1.38 | MECR or PECR | 12654921
Acyl-CoA Oxidase | lauroyl-CoA + ubiquinone => (2E)-dodecenoyl-CoA + ubiquinol | mitochondria | 1.3.3.6 | ACOX1 or ACOX3 | 17603022, 1774065, 3597357, 6240978, 7876265
Fatty Acid Beta Oxidation (C12->C10), Mitochondrial | CoA + FAD + H2O + lauroyl-CoA + NAD+ => acetyl-CoA + decanoyl-CoA + FADH2 + H+ + NADH | mitochondria | - | ACADM and ECHS1 and ACAA2 and HADH | 20195903, 20490924
Trans-Dec-2-Enoyl Coenzyme A Reductase | decanoyl-CoA + NADP+ <=> (2E)-decenoyl-CoA + H+ + NADPH | mitochondria | 1.3.1.38 | MECR or PECR | 12654921
Fatty Acid Beta Oxidation (C10:1->C8), Mitochondrial | (2E)-decenoyl-CoA + CoA + H2O + NAD+ => acetyl-CoA + H+ + NADH + octanoyl-CoA | mitochondria | - | ECHS1 and ACAA2 and HADH | 20195903, 20490924
Acyl-CoA Oxidase | decanoyl-CoA + ubiquinone => (2E)-decenoyl-CoA + ubiquinol | mitochondria | 1.3.3.6 | ACOX1 or ACOX3 | 17603022, 1774065, 3597357, 6240978, 7876265
Fatty Acid Beta Oxidation (C10->Ohc10), Mitochondrial | decanoyl-CoA + FAD + H2O => (S)-hydroxydecanoyl-CoA + FADH2 | mitochondria | - | ACADM and ECHS1 | 1730577, 1912723, 7318031